One subsystem of KBase model GCF_001660045.1, a genome-scale metabolic model of Streptomyces parvulus: 10 reactions.
The model file names no subsystems; reactions are grouped by the subsystem or pathway that their identifiers have in BiGG, VMH, KEGG or MetaCyc, so a group may be only a fragment of its pathway.

- ATP + heptosyl-heptosyl-kdo2-lipidA → ADP + 4 H+ + phospho-heptosyl-heptosyl-kdo2-lipidA in the cytosol. LPS heptose kinase I (LPS core synthesis), no gene assigned.
- ADP-L-glycero-D-manno-heptose + phospho-heptosyl-heptosyl-kdo2-lipidA → ADP + heptosyl-phospho-heptosyl-heptosyl-kdo2-lipidA in the cytosol. heptosyltransferase III (LPS core synthesis), no gene assigned.
- ATP + heptosyl-phospho-heptosyl-heptosyl-kdo2-lipidA → ADP + H+ + phospho-heptosyl-phospho-heptosyl-heptosyl-kdo2-lipidA in the cytosol. LPS heptose kinase II (LPS core synthesis), no gene assigned.
- CMP-KDO + phospho-heptosyl-phospho-heptosyl-heptosyl-kdo2-lipidA → CMP + H+ + kdo-phospho-heptosyl-phospho-heptosyl-heptosyl-kdo2-lipidA in the cytosol. 3-deoxy-D-manno-octulosonic acid transferase III (LPS core biosynthesis), no gene assigned.
- 4 H+ + dTDP-rhamnose + kdo-phospho-heptosyl-phospho-heptosyl-heptosyl-kdo2-lipidA → dTDP + inner core oligosaccharide lipid A in the cytosol. rhamnosyltransferase I (LPS core biosynthesis), no gene assigned.
- UDP-glucose + inner core oligosaccharide lipid A → UDP + 4 H+ + glucosyl-inner core oligosaccharide lipid A in the cytosol. glucosyltransferase I (LPS core synthesis), no gene assigned.
- UDP-glucose + glucosyl-inner core oligosaccharide lipid A → UDP + galactosyl-glucosyl-inner core oligosaccharide lipid A in the cytosol. galactosyltransferase I (LPS core synthesis), no gene assigned.
- UDP-glucose + galactosyl-glucosyl-inner core oligosaccharide lipid A → UDP + glucosyl-galactosyl-glucosyl-inner core oligosaccharide lipid A in the cytosol. glucosyltransferase II (LPS core synthesis), no gene assigned.
- UDP-glucose + glucosyl-galactosyl-glucosyl-inner core oligosaccharide lipid A → UDP + glucosyl-glucosyl-galactosyl-glucosyl-inner core oligosaccharide lipid A in the cytosol. glucosyltransferase III (LPS core synthesis), no gene assigned.
- ADP-L-glycero-D-manno-heptose + glucosyl-glucosyl-galactosyl-glucosyl-inner core oligosaccharide lipid A → ADP + core oligosaccharide lipid A in the cytosol. heptosyltransferase IV (LPS core synthesis), no gene assigned.

Subsystem: Lipopolysaccharide Biosynthesis / Recycling